A KEGG organism pathway
Organism: Alcanivorax sp. ALC70 (Prokaryotes > Bacteria > other Gammaproteobacteria > Alcanivorax)
The steps and any description are KEGG's general ones. This genome's genes are matched to them by orthology.

Reaction sequence 1
1. D-Fructose 6-phosphate => D-Glucosamine 6-phosphate. L-Glutamine + D-Fructose 6-phosphate <=> L-Glutamate + D-Glucosamine 6-phosphate (R00768, EC 2.6.1.16). Catalysed by glutamine---fructose-6-phosphate transaminase (isomerizing): glmS (ASALC70_02422).
2. D-Glucosamine 6-phosphate <=> alpha-D-Glucosamine 1-phosphate. alpha-D-Glucosamine 1-phosphate <=> D-Glucosamine 6-phosphate (R02060, EC 5.4.2.10). Catalysed by phosphoglucosamine mutase: glmM (ASALC70_01583).
3. alpha-D-Glucosamine 1-phosphate => N-Acetyl-alpha-D-glucosamine 1-phosphate. Acetyl-CoA + alpha-D-Glucosamine 1-phosphate <=> CoA + N-Acetyl-alpha-D-glucosamine 1-phosphate (R05332, EC 2.3.1.157). Catalysed by bifunctional UDP-N-acetylglucosamine pyrophosphorylase / glucosamine-1-phosphate N-acetyltransferase: glmU (ASALC70_02421).
4. N-Acetyl-alpha-D-glucosamine 1-phosphate => UDP-N-acetyl-alpha-D-glucosamine. UTP + N-Acetyl-alpha-D-glucosamine 1-phosphate <=> Diphosphate + UDP-N-acetyl-alpha-D-glucosamine (R00416, EC 2.7.7.23). Catalysed by bifunctional UDP-N-acetylglucosamine pyrophosphorylase / glucosamine-1-phosphate N-acetyltransferase: glmU.
5. UDP-N-acetyl-alpha-D-glucosamine => UDP-N-acetyl-3-(1-carboxyvinyl)-D-glucosamine. Phosphoenolpyruvate + UDP-N-acetyl-alpha-D-glucosamine <=> UDP-N-acetyl-3-(1-carboxyvinyl)-D-glucosamine + Orthophosphate (R00660, EC 2.5.1.7). Catalysed by UDP-N-acetylglucosamine 1-carboxyvinyltransferase: murA (ASALC70_01207).
6. UDP-N-acetyl-3-(1-carboxyvinyl)-D-glucosamine => UDP-N-acetylmuramate. UDP-N-acetylmuramate + NAD+ <=> UDP-N-acetyl-3-(1-carboxyvinyl)-D-glucosamine + NADH + H+ (R03191, EC 1.3.1.98). Catalysed by UDP-N-acetylmuramate dehydrogenase: murB (ASALC70_00366). Alternatively: UDP-N-acetylmuramate + NADP+ <=> UDP-N-acetyl-3-(1-carboxyvinyl)-D-glucosamine + NADPH + H+ (R03192, EC 1.3.1.98). Catalysed by UDP-N-acetylmuramate dehydrogenase: murB.

Reaction sequence 2
1. UDP-glucose <=> UDP-alpha-D-galactose (R00291, EC 5.1.3.2). Catalysed by UDP-glucose 4-epimerase: lnpD (ASALC70_00667).
2. UDP-alpha-D-galactose <=> UDP-alpha-D-galactofuranose (R00505, EC 5.4.99.9). Catalysed by UDP-galactopyranose mutase: rfbD (ASALC70_00663).

Reaction sequence 3 (genes listed for only part of it)
1. 1,6-Anhydro-N-acetyl-beta-muramate => N-Acetylmuramic acid 6-phosphate. Reaction R12755. No gene is listed for this step.
2. N-Acetylmuramic acid 6-phosphate => N-Acetylmuramate. N-Acetylmuramic acid 6-phosphate + H2O <=> N-Acetylmuramate + Orthophosphate (R11785, EC 3.1.3.105). Catalysed by N-acetyl-D-muramate 6-phosphate phosphatase: gph_3 (ASALC70_04146).
3. N-Acetylmuramate => N-Acetylmuramic acid alpha-1-phosphate. N-Acetylmuramate + ATP <=> N-Acetylmuramic acid alpha-1-phosphate + ADP (R11024, EC 2.7.1.221). Catalysed by N-acetylmuramate 1-kinase: ASALC70_03238.
4. N-Acetylmuramic acid alpha-1-phosphate => UDP-N-acetylmuramate. N-Acetylmuramic acid alpha-1-phosphate + UTP <=> UDP-N-acetylmuramate + Diphosphate (R11025, EC 2.7.7.99). Catalysed by N-acetyl-alpha-D-muramate 1-phosphate uridylyltransferase: hddC (ASALC70_03239).

Further reactions
alpha-D-Glucose 6-phosphate <=> D-Glucose 1-phosphate. D-Glucose 1-phosphate <=> alpha-D-Glucose 6-phosphate (R00959, EC 5.4.2.2). Catalysed by phosphomannomutase / phosphoglucomutase: algC_3 (ASALC70_04117).
UDP-glucose => UDP-glucuronate. UDP-glucose + H2O + 2 NAD+ <=> UDP-glucuronate + 2 NADH + 2 H+ (R00286, EC 1.1.1.22). Catalysed by UDPglucose 6-dehydrogenase: rkpK_1 (ASALC70_04067), rkpK_2 (ASALC70_04114).
D-Mannose 6-phosphate <=> D-Mannose 1-phosphate (R01818, EC 5.4.2.8). Catalysed by phosphomannomutase / phosphoglucomutase: algC_3.
UDP-N-acetyl-alpha-D-glucosamine <=> UDP-N-acetyl-D-mannosamine (R00420, EC 5.1.3.14). Catalysed by UDP-N-acetylglucosamine 2-epimerase (non-hydrolysing): wecB (ASALC70_04077).
N-Acetyl-D-glucosamine => N-Acetyl-alpha-D-glucosamine 1-phosphate. N-Acetyl-D-glucosamine + ATP <=> N-Acetyl-alpha-D-glucosamine 1-phosphate + ADP (R08968, EC 2.7.1.162, 2.7.1.-). Catalysed by N-acetylmuramate 1-kinase: ASALC70_03238.
Chitobiose => N-Acetyl-D-glucosamine. Chitobiose + H2O <=> 2 N-Acetyl-D-glucosamine (R00022, EC 3.2.1.52). Catalysed by beta-N-acetylhexosaminidase: nagZ (ASALC70_00638).
alpha-D-Glucose 6-phosphate <=> beta-D-Fructose 6-phosphate (R02740, EC 5.3.1.9). Catalysed by glucose-6-phosphate isomerase: pgi (ASALC70_04115).
alpha-D-Glucose 6-phosphate <=> D-Fructose 6-phosphate (R13199, EC 5.3.1.9). Catalysed by glucose-6-phosphate isomerase: pgi.
UDP-L-arabinose <=> UDP-L-arabinofuranose (R09009, EC 5.4.99.9). Catalysed by UDP-galactopyranose mutase: rfbD.

Other genes on the map
wecC (ASALC70_04080): UDP-N-acetyl-D-mannosamine dehydrogenase [K02472; EC 1.1.1.336]
ascD (ASALC70_02792): CDP-6-deoxy-L-threo-D-glycero-4-hexulose-3-dehydrase reductase [K00523; EC 1.17.1.1]

Name of this pathway: Amino sugar and nucleotide sugar metabolism - Alcanivorax sp. ALC70
KEGG pathway alca00520
Class: Metabolism > Glycan biosynthesis and metabolism

Modules complete in this genome
UDP-GlcNAc biosynthesis, prokaryotes, Fru-6P => UDP-GlcNAc (M00909)
UDP-MurNAc biosynthesis, Fru-6P => UDP-MurNAc (M00995)
UDP-Galf biosynthesis, UDP-Glc => UDP-Galf (M01004)
